A KEGG organism pathway
Organism: Aurantimicrobium sp. MWH-Uga1 (Prokaryotes > Bacteria > Actinomycetota > Aurantimicrobium)
Projected from a reference pathway through KEGG orthologs, so not all of it need apply to this organism.

[Reactions]
  di-trans,poly-cis-Undecaprenyl diphosphate => di-trans,poly-cis-Undecaprenyl phosphate. di-trans,poly-cis-Undecaprenyl diphosphate + H2O <=> di-trans,poly-cis-Undecaprenyl phosphate + Orthophosphate (R05627, EC 3.6.1.27). Catalysed by undecaprenyl-diphosphatase: uppP (AURUGA1_00791).
  UDP-N-acetyl-D-glucosamine + di-trans,poly-cis-Undecaprenyl phosphate => N-Acetyl-alpha-D-glucosaminyl-diphospho-ditrans,octacis-undecaprenol. UDP-N-acetyl-D-glucosamine + di-trans,poly-cis-Undecaprenyl phosphate <=> N-Acetyl-alpha-D-glucosaminyl-diphospho-ditrans,octacis-undecaprenol + UMP (R12859, EC 2.7.8.33). Catalysed by UDP-GlcNAc:undecaprenyl-phosphate/decaprenyl-phosphate GlcNAc-1-phosphate transferase: wecA (AURUGA1_01197).

This pathway is Teichoic acid biosynthesis - Aurantimicrobium sp. MWH-Uga1.
KEGG pathway auw00552
Class: Metabolism > Glycan biosynthesis and metabolism
